# Polyketide sugar unit biosynthesis - Lactobacillus paragasseri
KEGG pathway lpw00523
Organism: Lactobacillus paragasseri (Prokaryotes > Bacteria > Bacilli > Lactobacillus)
The steps and any description are KEGG's general ones. This genome's genes are matched to them by orthology.
Class: Metabolism > Metabolism of terpenoids and polyketides

dTDP-L-Rha biosynthesis, Glc-1P => dTDP-L-Rha (module M00793, complete in this genome)
(1) D-Glucose 1-phosphate => dTDP-glucose. dTTP + D-Glucose 1-phosphate <=> Diphosphate + dTDP-glucose (R02328, EC 2.7.7.24). Catalysed by glucose-1-phosphate thymidylyltransferase: rfbA (LpgJCM5343_11180).
(2) dTDP-glucose => dTDP-4-oxo-6-deoxy-D-glucose. dTDP-glucose <=> dTDP-4-oxo-6-deoxy-D-glucose + H2O (R06513, EC 4.2.1.46). Catalysed by dTDP-glucose 4,6-dehydratase: rfbB (LpgJCM5343_11190).
(3) dTDP-4-oxo-6-deoxy-D-glucose <=> dTDP-4-dehydro-beta-L-rhamnose (R06514, EC 5.1.3.13). Catalysed by dTDP-4-dehydrorhamnose 3,5-epimerase: rfbC (LpgJCM5343_11170).
(4) dTDP-4-dehydro-beta-L-rhamnose => dTDP-L-rhamnose. dTDP-L-rhamnose + NADP+ <=> dTDP-4-dehydro-beta-L-rhamnose + NADPH + H+ (R02777, EC 1.1.1.133). Catalysed by dTDP-4-dehydrorhamnose reductase: rfbD (LpgJCM5343_11160).

Modules complete in this genome
- dTDP-L-Rha biosynthesis, Glc-1P => dTDP-L-Rha (M00793)
